One subsystem of EMBL GEMs Thaumasiovibrio subtropicus C4V358, a genome-scale metabolic model of Thaumasiovibrio subtropicus C4V358: 10 reactions and 7 genes.
The model file names no subsystems; reactions are grouped by the subsystem or pathway that their identifiers have in BiGG, VMH, KEGG or MetaCyc, so a group may be only a fragment of its pathway.

1. Glycolaldehyde dehydrogenase, EC 1.2.1.21
   Glycolaldehyde + H2O + NAD+ -> Glycolate + 2 H+ + NADH  (cytosol)

2. Methylenetetrahydrofolate dehydrogenase (NADP), EC 1.5.1.5
   5,10-Methylenetetrahydrofolate + NADP+ <-> 5,10-Methenyltetrahydrofolate + NADPH  (cytosol)
   Genes: WP_087018270.1 or WP_087019916.1 or WP_087023002.1

3. Methenyltetrahydrofolate cyclohydrolase, EC 3.5.4.9
   H2O + 5,10-Methenyltetrahydrofolate <-> 10-Formyltetrahydrofolate + H+  (cytosol)
   Genes: WP_087018270.1 or WP_087019916.1 or WP_087023002.1

4. Formyltetrahydrofolate deformylase, EC 3.5.1.10
   10-Formyltetrahydrofolate + H2O -> Formate + H+ + 5,6,7,8-Tetrahydrofolate  (cytosol)
   Genes: WP_087025936.1

5. Formate-tetrahydrofolate ligase, EC 6.3.4.3
   ATP + Formate + 5,6,7,8-Tetrahydrofolate -> 10-Formyltetrahydrofolate + ADP + Phosphate  (cytosol)
   Genes: WP_087023002.1

6. Tetrahydrofolate aminomethyltransferase, EC 2.1.2.10
   H2O + 5,10-Methenyltetrahydrofolate -> 5-Formyltetrahydrofolate + H+  (cytosol)
   Genes: WP_087024353.1

7. Aminomethyltransferase, EC 2.1.2.10
   5-Formyltetrahydrofolate + H+ -> H2O + 5,10-Methenyltetrahydrofolate  (cytosol)
   Genes: WP_087023832.1

8. Methylenetetrahydrofolate dehydrogenase  NAD, EC 1.5.1.15
   5,10-Methylenetetrahydrofolate + NAD+ -> 5,10-Methenyltetrahydrofolate + NADH  (cytosol)
   Genes: WP_087018270.1

9. 5,10-methylenetetrahydrofolate reductase (NADH), EC 1.5.1.20
   2 H+ + 5,10-Methylenetetrahydrofolate + NADH -> 5-Methyltetrahydrofolate + NAD+  (cytosol)
   Genes: WP_087020227.1

10. 5,10-methylenetetrahydrofolate reductase (NADH), EC 1.5.1.20
   H+ + 5,10-Methylenetetrahydrofolate + NADH -> 5-Methyltetrahydrofolate + NAD+  (cytosol)
   Genes: WP_087020227.1

Genes: WP_087023832.1, WP_087025936.1, WP_087023002.1, WP_087018270.1, WP_087019916.1, WP_087020227.1, WP_087024353.1

Subsystem: Folate Metabolism